Organism: Digitaria exilis
Source: MapMan bin assignment (PLAZA 5.0)

Genes assigned to this bin (2):
- Dexi2B01G0030200
- Dexi5B01G0032120

MapMan bin: Chromatin organisation > nucleosome remodeling > SWR1 chromatin remodeling complex > helicase component RVB
Identifier: 12.4.4.5
Parent bin: Chromatin organisation > nucleosome remodeling > SWR1 chromatin remodeling complex
